1858794.9 (emmamglass/ProbioticsAndWomensHealth): Cysteine and methionine metabolism
Organism: Mycobacterium talmoniae
26 reactions and 33 genes.
The model file names no subsystems; reactions are grouped by the subsystem or pathway that their identifiers have in BiGG, VMH, KEGG or MetaCyc, so a group may be only a fragment of its pathway.
The model names genes by KEGG entries, such as msb:LJ00_04905. These are probably homologs, not this organism's own genes.

1. S-Methyl-5'-Thioadenosine:Phosphate S-Methyl-5-Thio-Alpha-D-Ribosyl-Transferase (rxn01022_c), EC 2.4.2.28
   methylthioribose-1-phosphate + Adenine → 5-Methylthioadenosine + Phosphate  (cytosol)
   Genes: msb:LJ00_04905 or thef:E1B22_09150

2. Putrescine Aminopropyltransferase (rxn28988_c), EC 2.5.1.16
   S-Adenosylmethioninamine + Putrescine ⇌ H+ + 5-Methylthioadenosine + Spermidine  (cytosol)
   Genes: nfr:ERS450000_00113

3. S-Adenosylmethioninamine:Spermidine 3-Aminopropyltransferase (rxn34576_c), EC 2.5.1.16, 2.5.1.22
   Spermine + H+ + 5-Methylthioadenosine ⇌ Spermidine + S-Adenosylmethioninamine  (cytosol)
   Genes: nfr:ERS450000_00113

4. L-Cystine L-Cysteine-Lyase (Deaminating) (rxn01735_c), EC 4.4.1.1, 4.4.1.8
   L-Cystine + H2O ⇌ Thiocysteine + NH3 + Pyruvate  (cytosol)
   Genes: mhad:B586_07895 or myv:G155_11520

5. 3-Mercaptopyruvate:cyanide sulfurtransferase (rxn02229_c), EC 2.8.1.2
   Mercaptopyruvate + Sulfite ⇌ Pyruvate + H2S2O3  (cytosol)
   Genes: mjd:JDM601_3043 or gob:Gobs_1776 or msa:Mycsm_05615 or rop:ROP_30000

6. O3-Acetyl-L-serine acetate-lyase (adding hydrogen sulfide) (rxn02246_c), EC 2.5.1.47, 2.5.1.48
   H2S2O3 + O-Acetyl-L-serine ⇌ S-sulfocysteine + Acetate + H+  (cytosol)
   Genes: mei:Msip34_0938

7. Serine Acetyltransferase (rxn27109_c), EC 2.3.1.30
   Acetyl-CoA + L-Serine ⇌ O-Acetyl-L-serine + CoA  (cytosol)
   Genes: vei:Veis_4712 or mem:Memar_0453

8. Cysteine Synthase (rxn32343_c), EC 2.5.1.47, 2.5.1.65
   H2S + O-Acetyl-L-serine → Acetate + L-Cysteine  (cytosol)
   Genes: pfla:Pflav_073950 or mnv:MNVI_13760

9. L-Cysteine Hydrogen-Sulfide-Lyase (Deaminating; Pyruvate-Forming) (rxn33352_c), EC 4.1.99.1, 4.4.1.1, 4.4.1.28
   H2O + L-Cysteine → NH3 + Pyruvate + H+ + H2S  (cytosol)
   Genes: mhad:B586_07895 or myv:G155_11520

10. O-Acetyl-L-Homoserine:Hydrogen Sulfide S-(3-Amino-3-Carboxypropyl)Transferase (rxn35281_c), EC 2.5.1.49, 4.2.99.10
   H2S + O-Acetyl-L-homoserine → Acetate + Homocysteine  (cytosol)
   Genes: cms:CMS2340 or mtu:Rv3340

11. S-Adenosyl-L-methionine:L-homocysteine S-methyltransferase (rxn00452_c), EC 2.1.1.10
   S-Adenosyl-L-methionine + Homocysteine → L-Methionine + S-Adenosyl-homocysteine + H+  (cytosol)
   Genes: mter:4434518_01348

12. DNA (cytosine-5-)-methyltransferase (rxn35283_c), EC 2.1.1.37
   DNA cytosine + S-Adenosyl-L-methionine ⇌ DNA 5-methylcytosine + S-Adenosyl-homocysteine + H+  (cytosol)
   Genes: ank:AnaeK_3948 or gle:CJD39_08640 or amr:AM1_A0329

13. ADENOSYLHOMOCYSTEINASE-RXN (rxn33400_c), EC 3.3.1.1
   H2O + S-Adenosyl-homocysteine ⇌ Homocysteine + Adenosine  (cytosol)
   Genes: osp:Odosp_1429 or mkr:MKOR_20090

14. 5-Methyltetrahydropteroyltriglutamate---Homocysteine S-Methyltransferase (rxn35284_c), EC 2.1.1.14
   5-Methyltetrahydropteroyltri-L-glutamate + Homocysteine → Tetrahydropteroyltri-L-glutamate + L-Methionine  (cytosol)
   Genes: mkr:MKOR_40710 or gry:D7I44_01340

15. Methionine Adenosyltransferase (rxn28979_c), EC 2.5.1.6
   H2O + ATP + L-Methionine → Phosphate + PPi + S-Adenosyl-L-methionine + H+  (cytosol)
   Genes: msa:Mycsm_02827

16. 5-Methyltetrahydrofolate:L-homocysteine S-methyltransferase (rxn35345_c), EC 2.1.1.13
   5-Methyltetrahydrofolate + Homocysteine ⇌ L-Methionine + Tetrahydrofolate  (cytosol)
   Genes: mid:MIP_03288 or daa:AKL17_2636

17. Cysteine Dioxygenase (rxn34672_c), EC 1.13.11.20
   O2 + L-Cysteine ⇌ 3-Sulfinoalanine + H+  (cytosol)
   Genes: kpul:GXN76_03280 or msd:MYSTI_00948

18. 3-Sulfino-L-Alanine:2-Oxoglutarate Aminotransferase (rxn33295_c), EC 2.6.1.1
   2-Oxoglutarate + 3-Sulfinoalanine ⇌ 3-Sulfinopyruvate + L-Glutamate  (cytosol)
   Genes: dge:Dgeo_1627

19. L-Cysteate:2-oxoglutarate aminotransferase (rxn33740_c), EC 2.6.1.1
   2-Oxoglutarate + L-Cysteate ⇌ 3-Sulfopyruvate + L-Glutamate  (cytosol)
   Genes: dge:Dgeo_1627

20. CGT (rxn34671_c), EC 2.6.1.1, 2.6.1.3
   L-Glutamate + Mercaptopyruvate ⇌ 2-Oxoglutarate + L-Cysteine  (cytosol)
   Genes: dge:Dgeo_1627

21. O-Acetyl-L-Homoserine Succinate-Lyase (Adding Cysteine) (rxn33298_c), EC 2.5.1.48
   L-Cysteine + O-Acetyl-L-homoserine → Acetate + H+ + Cystathionine  (cytosol)
   Genes: mkr:MKOR_40190

22. O-Succinylhomoserine (Thiol)-Lyase (rxn28045_c), EC 2.5.1.48, 4.2.99.9
   L-Cysteine + O-Succinyl-L-homoserine → Succinate + H+ + (2R)-2-azaniumyl-4-{[(2R)-2-azaniumyl-2-carboxylatoethyl]sulfanyl}butanoate  (cytosol)
   Genes: mkr:MKOR_40190

23. Beta-cystathionase (rxn30634_c), EC 4.4.1.8
   H2O + (2R)-2-azaniumyl-4-{[(2R)-2-azaniumyl-2-carboxylatoethyl]sulfanyl}butanoate → NH3 + Pyruvate + Homocysteine  (cytosol)
   Genes: mhad:B586_07895

24. Homoserine O-Succinyltransferase (rxn33981_c), EC 2.3.1.46
   L-Homoserine + Succinyl-CoA → O-Succinyl-L-homoserine + CoA  (cytosol)
   Genes: mcx:BN42_41405 or mkn:MKAN_20600

25. METBALT-RXN (rxn27994_c), EC 2.5.1.48, 4.3.1.-
   H2O + O-Succinyl-L-homoserine → NH3 + Succinate + H+ + 2-Oxobutyrate  (cytosol)
   Genes: mkr:MKOR_40190

26. Acetyl-CoA:L-homoserine O-acetyltransferase (rxn01303_c), EC 2.3.1.31
   Acetyl-CoA + L-Homoserine → O-Acetyl-L-homoserine + CoA  (cytosol)
   Genes: mcx:BN42_41405 or mkn:MKAN_20600